Organism: Sulfuracidifex tepidarius IC-007, genome GCF_008326385.1 (Crenarchaeota); 2 of 9 orthologous groups of one pathway present.

- FolE, GTP cyclohydrolase I (COG0302; EC 3.5.4.16): F1551_RS05090 (WP_149564796.1, 208 aa)
  GTP + H2O = 7,8-dihydroneopterin 3'-triphosphate + formate + H(+)
- FolP, Dihydropteroate synthase (COG0294; EC 2.5.1.15): F1551_RS11760 (WP_149528947.1, 493 aa)
  (7,8-dihydropterin-6-yl)methyl diphosphate + 4-aminobenzoate = 7,8-dihydropteroate + diphosphate
Not found in this genome: FolE2 (COG1469), NIF3 (COG0327), PhoA (COG1785), FolB (COG1539), FolK (COG0801), FolC (COG0285), FolA (COG0262)

Pathway or system: Folate biosynthesis.
